Eicosanoid ligand-binding receptors

Organism: Xenopus tropicalis
Source: Reactome R-XTR-391903

Inferred computationally, by protein orthology, from the curated human pathway; names of forms and residue numbers follow that pathway's proteins.

References, PMID: 15001665, 7938166, 12615958

Parent pathway: Class A/1 (Rhodopsin-like receptors)
Sub-pathways:
- Leukotriene receptors
- Prostanoid ligand receptors

Genes (sub-pathways included) (8): ltb4r2, ptger1, ptger2, ptger3, ptger4, ptgfr, ptgir, tbxa2r